Clusters of the STRING functional association network
Organism: Gossypium raimondii

Mixed, incl. Haem oxygenase HugZ-like superfamily, and Calycin: A0A0D2PN39, A0A0D2PSP9, A0A0D2RT04, A0A0D2SBL9, A0A0D2T7R1
Nucleotide-sugar transporter: A0A0D2M0R5, A0A0D2R5H6, A0A0D2RCG9, A0A0D2S7N8, A0A0D2TT64
Mixed, incl. Protein NPG1-like, and Hyccin: A0A0D2NA90, A0A0D2NSF8, A0A0D2PYZ7, A0A0D2Q1E0, A0A0D2Q3D2, A0A0D2R5T2, A0A0D2RCR7, A0A0D2RD77, A0A0D2RLV3, A0A0D2RST3, A0A0D2S103, A0A0D2S438, A0A0D2SBC1, A0A0D2SMN7, A0A0D2T808, A0A0D2TF45, A0A0D2TTP7, A0A0D2TV51, A0A0D2TW35, A0A0D2UUF6, A0A0D2UZ14, A0A0D2VAG5, A0A0D2VEL6, A0A0D2VKA9
Protein NPG1-like, and Hyccin: A0A0D2NA90, A0A0D2PYZ7, A0A0D2Q1E0, A0A0D2RCR7, A0A0D2RD77, A0A0D2RLV3, A0A0D2S103, A0A0D2S438, A0A0D2SBC1, A0A0D2SMN7, A0A0D2T808, A0A0D2TF45, A0A0D2TTP7, A0A0D2TV51, A0A0D2VAG5, A0A0D2VEL6, A0A0D2VKA9
Protein NPG1-like, and Hyccin: A0A0D2NA90, A0A0D2PYZ7, A0A0D2RCR7, A0A0D2RD77, A0A0D2S438, A0A0D2SBC1, A0A0D2SMN7, A0A0D2TTP7, A0A0D2TV51, A0A0D2VAG5, A0A0D2VKA9
Protein NPG1-like, and Hyccin: A0A0D2RCR7, A0A0D2RD77, A0A0D2SBC1, A0A0D2VAG5, A0A0D2VKA9
Mixed, incl. Queuine tRNA-ribosyltransferase, and protein-N-terminal asparagine amidohydrolase activity: A0A0D2NSF8, A0A0D2Q3D2, A0A0D2R5T2, A0A0D2RST3, A0A0D2TW35, A0A0D2UUF6, A0A0D2UZ14
Mostly uncharacterized, incl. Autophagosome membrane, and Domain always found downstream of DENN domain, found in a variety of signalling proteins: A0A0D2LU42, A0A0D2LX27, A0A0D2M2D4, A0A0D2PXX4, A0A0D2Q584, A0A0D2QA64, A0A0D2QKH8, A0A0D2QMN3, A0A0D2R3Q6, A0A0D2R7H7, A0A0D2RU70, A0A0D2S9A0, A0A0D2SF74, A0A0D2SHF9, A0A0D2SKY9, A0A0D2SLP8, A0A0D2SNV5, A0A0D2SQS6, A0A0D2SRM9, A0A0D2T5L1, A0A0D2TFB5, A0A0D2TLV8, A0A0D2TLZ7, A0A0D2TZ22, A0A0D2U578, A0A0D2UK26, A0A0D2V300
Mixed, incl. Autophagy-related protein 16, and VPS13, middle RBG modules: A0A0D2LU42, A0A0D2LX27, A0A0D2PXX4, A0A0D2Q584, A0A0D2QA64, A0A0D2QMN3, A0A0D2R7H7, A0A0D2RU70, A0A0D2SHF9, A0A0D2SKY9, A0A0D2SNV5, A0A0D2SRM9, A0A0D2T5L1, A0A0D2TLV8, A0A0D2TLZ7, A0A0D2TZ22, A0A0D2U578, A0A0D2UK26, A0A0D2V300
Mixed, incl. VPS13, middle RBG modules, and Centrosome: A0A0D2LX27, A0A0D2PXX4, A0A0D2Q584, A0A0D2QMN3, A0A0D2R7H7, A0A0D2SKY9, A0A0D2SRM9, A0A0D2T5L1, A0A0D2TLV8, A0A0D2TZ22, A0A0D2V300
Mixed, incl. VPS13, middle RBG modules, and Centrosome: A0A0D2PXX4, A0A0D2Q584, A0A0D2QMN3, A0A0D2R7H7, A0A0D2SRM9, A0A0D2TZ22
Mixed, incl. Growth factor receptor cysteine-rich domain superfamily, and Autophagy-related protein 16: A0A0D2LU42, A0A0D2RU70, A0A0D2SHF9, A0A0D2SNV5, A0A0D2TLZ7, A0A0D2U578
Mixed, incl. Ion channel CASTOR/POLLUX/SYM8-like, and WD repeat-containing protein 11: A0A0D2NN03, A0A0D2NSR9, A0A0D2PUC0, A0A0D2PZ03, A0A0D2QJV3, A0A0D2QTL2, A0A0D2RBQ5, A0A0D2RIE4, A0A0D2RVH5, A0A0D2RYL2, A0A0D2S723, A0A0D2S925, A0A0D2SJD7, A0A0D2T9A5, A0A0D2TLU8, A0A0D2UFT8, A0A0D2VMV4, A0A0D2WA31
Mixed, incl. Ion channel CASTOR/POLLUX/SYM8-like, and Protein arginine methyltransferase NDUFAF7: A0A0D2NN03, A0A0D2NSR9, A0A0D2PZ03, A0A0D2RIE4, A0A0D2RVH5, A0A0D2RYL2, A0A0D2S925, A0A0D2T9A5, A0A0D2TLU8, A0A0D2VMV4, A0A0D2WA31
Mixed, incl. PXA domain, and R3H domain superfamily: A0A0D2PZ03, A0A0D2RIE4, A0A0D2RVH5, A0A0D2TLU8, A0A0D2WA31
WD repeat-containing protein 11, and FAM91 C-terminus: A0A0D2PUC0, A0A0D2QJV3, A0A0D2RBQ5, A0A0D2S723, A0A0D2SJD7
Salicylic acid mediated signaling pathway, and Est1/Ebs1-like: A0A0D2N5Y5, A0A0D2NWG1, A0A0D2P3A6, A0A0D2PW91, A0A0D2R7F3, A0A0D2SWR4, A0A0D2T090, A0A0D2UHK5, A0A0D2VCY0, A0A0D2VII4
Mixed, incl. Regulation of body fluid levels, and CG-1 domains are highly conserved domains of about 130 amino-acid residues containing a predicted bipartite NLS and named after a partial cDNA clone isolated from parsley encoding a sequence-specific DNA-binding protein PUBMED:8075408. CG-1 domains ...: A0A0D2NNF4, A0A0D2R4K0, A0A0D2RET9, A0A0D2SVY4, A0A0D2U628, A0A0D2V5G3
Mixed, incl. Chloroplast mRNA processing, and CLU domain: A0A0D2MEH9, A0A0D2N5Z7, A0A0D2N8M0, A0A0D2QSF0, A0A0D2RD54, A0A0D2RJU1, A0A0D2SBM5, A0A0D2SQH8, A0A0D2T7N6, A0A0D2UBX9, A0A0D2UHA0, A0A0D2UXX5, A0A0D2VDM0
CLU domain, and Chloroplast mRNA processing: A0A0D2SBM5, A0A0D2UBX9, A0A0D2UHA0, A0A0D2UXX5, A0A0D2VDM0
UPF3 domain, and RNA helicase UPF1, 1B domain: A0A0D2P3A6, A0A0D2R7F3, A0A0D2T090, A0A0D2UHK5, A0A0D2VCY0
Mostly uncharacterized, incl. C2H2-type zinc-finger protein AZF1/2/3-like, and AN1-like Zinc finger: A0A0D2N4S7, A0A0D2N8B6, A0A0D2NQL3, A0A0D2NZE6, A0A0D2P2G6, A0A0D2PBT4, A0A0D2PFJ3, A0A0D2Q2S5, A0A0D2Q4D7, A0A0D2QBV2, A0A0D2QCD5, A0A0D2QIX1, A0A0D2QLX3, A0A0D2QR90, A0A0D2QX31, A0A0D2R0S4, A0A0D2R3S1, A0A0D2R4S1, A0A0D2R6H4, A0A0D2RB59, A0A0D2RIR2, A0A0D2RS73, A0A0D2RVJ7, A0A0D2S0G0, A0A0D2S327, A0A0D2S5W9, A0A0D2SHK3, A0A0D2SIR5, A0A0D2SJU5, A0A0D2SV70, A0A0D2TBJ5, A0A0D2TCP5, A0A0D2TEM4, A0A0D2TI62, A0A0D2U1Y6, A0A0D2U2G0, A0A0D2U5G8, A0A0D2U917, A0A0D2UB97, A0A0D2UVJ2, A0A0D2UY69, A0A0D2V009, A0A0D2V2U3, A0A0D2V5M2, A0A0D2VAT5, A0A0D2VAV4, A0A0D2W2D6
Mixed, incl. C2H2-type zinc-finger protein AZF1/2/3-like, and AN1-like Zinc finger: A0A0D2N4S7, A0A0D2NQL3, A0A0D2PBT4, A0A0D2PFJ3, A0A0D2QCD5, A0A0D2QIX1, A0A0D2QR90, A0A0D2QX31, A0A0D2R0S4, A0A0D2R3S1, A0A0D2R4S1, A0A0D2R6H4, A0A0D2RB59, A0A0D2RIR2, A0A0D2RS73, A0A0D2S0G0, A0A0D2S327, A0A0D2S5W9, A0A0D2SHK3, A0A0D2SJU5, A0A0D2SV70, A0A0D2TBJ5, A0A0D2U5G8, A0A0D2UY69, A0A0D2V2U3, A0A0D2V5M2, A0A0D2VAT5, A0A0D2VAV4, A0A0D2W2D6
Mixed, incl. C2H2-type zinc-finger protein AZF1/2/3-like, and E3 ubiquitin-protein ligase PUB22/23/24-like: A0A0D2N4S7, A0A0D2NQL3, A0A0D2PBT4, A0A0D2QCD5, A0A0D2QIX1, A0A0D2R0S4, A0A0D2R3S1, A0A0D2R4S1, A0A0D2RIR2, A0A0D2RS73, A0A0D2S5W9, A0A0D2SHK3, A0A0D2SV70, A0A0D2U5G8, A0A0D2UY69, A0A0D2V2U3, A0A0D2VAT5, A0A0D2W2D6
Mixed, incl. Multicellular organism growth, and Protein APEM9: A0A0D2N4S7, A0A0D2QCD5, A0A0D2RS73, A0A0D2S5W9, A0A0D2UY69, A0A0D2V2U3
Mixed, incl. Multicellular organism growth, and Defense response to insect: A0A0D2R0S4, A0A0D2R3S1, A0A0D2R4S1, A0A0D2U5G8, A0A0D2W2D6
Zinc finger protein JAGGED/STAMENLESS 1-like, and Zinc finger protein WIP: A0A0D2PFJ3, A0A0D2QX31, A0A0D2SJU5, A0A0D2V5M2, A0A0D2VAV4
Mixed, incl. Domain of unknown function (DUF3490), and Kinesin binding: A0A0D2N8B6, A0A0D2NZE6, A0A0D2P2G6, A0A0D2Q2S5, A0A0D2Q4D7, A0A0D2QBV2, A0A0D2QLX3, A0A0D2RVJ7, A0A0D2SIR5, A0A0D2TCP5, A0A0D2TEM4, A0A0D2TI62, A0A0D2U1Y6, A0A0D2U2G0, A0A0D2U917, A0A0D2UVJ2, A0A0D2V009
Mixed, incl. Kinesin binding, and Microtubule-associated kinase-like protein RUNKEL: A0A0D2N8B6, A0A0D2QLX3, A0A0D2RVJ7, A0A0D2SIR5, A0A0D2TCP5, A0A0D2TEM4, A0A0D2TI62, A0A0D2U2G0, A0A0D2UVJ2, A0A0D2V009
Kinesin binding, and Microtubule-associated kinase-like protein RUNKEL: A0A0D2N8B6, A0A0D2QLX3, A0A0D2RVJ7, A0A0D2TEM4, A0A0D2V009
Positive regulation of brassinosteroid mediated signaling pathway, and Kinesin-like protein KIF15/KIN-12: A0A0D2NZE6, A0A0D2P2G6, A0A0D2Q4D7, A0A0D2U1Y6, A0A0D2U917
Mostly uncharacterized, incl. Protein of unknown function DUF1645, plant, and 5S rDNA binding: A0A0D2M457, A0A0D2MQB8, A0A0D2N103, A0A0D2N680, A0A0D2NBU8, A0A0D2NRT0, A0A0D2PPF0, A0A0D2PQN6, A0A0D2Q4M6, A0A0D2Q8K2, A0A0D2QEX0, A0A0D2QI30, A0A0D2QKG6, A0A0D2QL47, A0A0D2QP50, A0A0D2QV18, A0A0D2QVX0, A0A0D2QZ78, A0A0D2QZY7, A0A0D2R0G1, A0A0D2R184, A0A0D2R2Y7, A0A0D2R8K1, A0A0D2RE98, A0A0D2REX5, A0A0D2RFG9, A0A0D2RM37, A0A0D2RMP7, A0A0D2S3W1, A0A0D2S6I8, A0A0D2S711, A0A0D2SD93, A0A0D2SER3, A0A0D2SFU4, A0A0D2SG54, A0A0D2SR81, A0A0D2STM3, A0A0D2SVR1, A0A0D2T8Q5, A0A0D2TME6, A0A0D2TTQ1, A0A0D2U914, A0A0D2ULB5, A0A0D2UPT1, A0A0D2UXB1, A0A0D2VDK6, A0A0D2VI46, A0A0D2VJ13, A0A0D2W569
Mostly uncharacterized, incl. Protein of unknown function DUF1645, plant, and Agenet domain: A0A0D2MQB8, A0A0D2N680, A0A0D2NRT0, A0A0D2PPF0, A0A0D2Q4M6, A0A0D2Q8K2, A0A0D2QKG6, A0A0D2QL47, A0A0D2QP50, A0A0D2QV18, A0A0D2QZ78, A0A0D2QZY7, A0A0D2R184, A0A0D2R2Y7, A0A0D2R8K1, A0A0D2RE98, A0A0D2RM37, A0A0D2RMP7, A0A0D2S3W1, A0A0D2S6I8, A0A0D2SD93, A0A0D2SER3, A0A0D2SFU4, A0A0D2SR81, A0A0D2STM3, A0A0D2SVR1, A0A0D2ULB5, A0A0D2UXB1, A0A0D2VDK6, A0A0D2VI46, A0A0D2W569
Mixed, incl. Tetratricopeptide repeat, and MIS12/MIND type complex: A0A0D2N680, A0A0D2Q8K2, A0A0D2QL47, A0A0D2QP50, A0A0D2QZ78, A0A0D2R8K1, A0A0D2RM37, A0A0D2RMP7, A0A0D2S6I8, A0A0D2SD93, A0A0D2SER3, A0A0D2SFU4, A0A0D2SVR1, A0A0D2ULB5, A0A0D2UXB1
Mixed, incl. MIS12/MIND type complex, and BLOC-1-related complex subunit 8: A0A0D2Q8K2, A0A0D2QL47, A0A0D2QP50, A0A0D2RMP7, A0A0D2SFU4, A0A0D2UXB1
Mixed, incl. 5S rDNA binding, and Tetratricopeptide repeat: A0A0D2R8K1, A0A0D2RM37, A0A0D2S6I8, A0A0D2SD93, A0A0D2ULB5
Mixed, incl. Agenet domain, and Protein of unknown function DUF1645, plant: A0A0D2MQB8, A0A0D2NRT0, A0A0D2PPF0, A0A0D2Q4M6, A0A0D2QKG6, A0A0D2QV18, A0A0D2QZY7, A0A0D2R184, A0A0D2R2Y7, A0A0D2RE98, A0A0D2S3W1, A0A0D2STM3, A0A0D2VDK6, A0A0D2VI46, A0A0D2W569
Mixed, incl. Agenet domain, and Protein of unknown function DUF1645, plant: A0A0D2MQB8, A0A0D2PPF0, A0A0D2QKG6, A0A0D2R184, A0A0D2R2Y7, A0A0D2RE98, A0A0D2S3W1, A0A0D2VDK6, A0A0D2VI46, A0A0D2W569
Mixed, incl. DUF3741-associated sequence motif: A0A0D2PPF0, A0A0D2R184, A0A0D2RE98, A0A0D2S3W1, A0A0D2VDK6
Mixed, incl. Agenet domain, and Protein of unknown function DUF688: A0A0D2NRT0, A0A0D2Q4M6, A0A0D2QV18, A0A0D2QZY7, A0A0D2STM3
